[Bacillus] selenitireducens MLS10
=================================

Carbohydrate-active enzymes of this genome, by CAZy family (locus or protein name [GenBank protein]).
Taxonomy ID: 439292
Lineage: cellular organisms; Bacteria; Bacillati; Bacillota; Bacilli; Caryophanales; Bacillaceae; Salisediminibacterium; Salisediminibacterium selenitireducens; [Bacillus] selenitireducens MLS10
Glycoside Hydrolases (GH) in 35 proteins; GlycosylTransferases (GT) in 23 proteins; Polysaccharide Lyases (PL) in 1 proteins; Carbohydrate Esterases (CE) in 5 proteins; Carbohydrate-Binding Modules (CBM) in 6 proteins

GH2
  Bsel_0416 [ADH97955.1]
  Bsel_3225 [ADI00707.1]
GH3
  Bsel_0194 [ADH97741.1]
GH4
  Bsel_0182 [ADH97730.1]
  Bsel_2570 [ADI00071.1]
GH13
  Bsel_1890 [ADH99394.1]
  Bsel_2234 [ADH99738.1]
  Bsel_2745 [ADI00242.1]
  Bsel_2806 [ADI00297.1]
  Bsel_3266 [ADI00748.1]
GH16
  Bsel_0175 [ADH97723.1]
  Bsel_0953 [ADH98475.1]
  Bsel_2927 [ADI00416.1]
GH23
  Bsel_1552 [ADH99064.1]
GH32
  Bsel_3239 [ADI00721.1]
GH36
  Bsel_0418 [ADH97957.1]
GH43
  Bsel_0334 [ADH97874.1]
  Bsel_0340 [ADH97880.1]
GH43+CBM91
  Bsel_2835 [ADI00326.1]
GH51
  Bsel_0339 [ADH97879.1]
GH65
  Bsel_1207 [ADH98720.1]
  maltose phosphorylase (Bsel2056;Bsel_2056) [ADH99560.1]
  2-O-α-glucopyranosylglycerol: phosphate β-glucosyltransferase / 2-O-α-glucosylglycerol phosphorylase (GGP;Bsel_2816) [ADI00307.1]
GH73
  Bsel_3072 [ADI00554.1]
GH88
  Bsel_0451 [ADH97989.1]
GH112
  Bsel_0456 [ADH97994.1]
GH149
  Bsel_1320 [ADH98832.1]
GH161
  Bsel_0326 [ADH97866.1]
GH171
  Bsel_0188 [ADH97735.1]
GHnc
  Bsel_2334 [ADH99837.1]
  Bsel_2576 [ADI00077.1]
GT2
  Bsel_0638 [ADH98173.1]
  Bsel_0891 [ADH98414.1]
  Bsel_2211 [ADH99715.1]
  Bsel_2730 [ADI00227.1]
  Bsel_2788 [ADI00280.1]
  Bsel_3259 [ADI00741.1]
  Bsel_3040 [ADI00522.1]
GT4
  Bsel_2105 [ADH99609.1]
  Bsel_3043 [ADI00525.1]
  Bsel_3044 [ADI00526.1]
  Bsel_3045 [ADI00527.1]
  Bsel_3060 [ADI00542.1]
  Bsel_3067 [ADI00549.1]
GT5
  Bsel_1250 [ADH98762.1]
GT26
  Bsel_3063 [ADI00545.1]
GT28
  Bsel_1654 [ADH99163.1]
GT35
  Bsel_1249 [ADH98761.1]
GT51
  Bsel_2092 [ADH99596.1]
  Bsel_2480 [ADH99981.1]
  Bsel_2558 [ADI00059.1]
  Bsel_1280 [ADH98792.1]
GT119
  Bsel_1240 [ADH98752.1]
  Bsel_1241 [ADH98753.1]
PL8
  Bsel_0843 [ADH98369.1]
CE4
  Bsel_0362 [ADH97902.1]
  Bsel_2666 [ADI00166.1]
CE7
  Bsel_0980 [ADH98501.1]
CE9
  Bsel_0179 [ADH97727.1]
CE14
  Bsel_2106 [ADH99610.1]
CBM34+GH13
  Bsel_1069 [ADH98587.1]
CBM41+CBM41+GH13+CBM41+CBM41+CBM48+GH13
  Bsel_0993 [ADH98514.1]
CBM48+GH13
  Bsel_1254 [ADH98766.1]
CBMnc+GH13
  Bsel_1253 [ADH98765.1]